Thymidylate biosynthesis in Nostoc azollae 0708

Genome GCF_000196515.1 (Cyanobacteriota); 2 of 7 orthologous groups present.

- ThyA, Thymidylate synthase (COG0207; EC 2.1.1.45): AAZO_RS23855 (WP_013193133.1, 497 aa)
  dUMP + (6R)-5,10-methylene-5,6,7,8-tetrahydrofolate = 7,8-dihydrofolate + dTMP
- Tmk, Thymidylate kinase (COG0125; EC 2.7.4.9): AAZO_RS14435 (WP_013191819.1, 209 aa)
  dTMP + ATP = dTDP + ADP
Not found in this genome: NrdD (COG1328), Dcd (COG0717), Dut (COG0756), Dut2 (COG4508), ThyX (COG1351)
